A KEGG organism pathway
Organism: Takifugu flavidus (sansaifugu) (Eukaryotes > Animals > Fishes > other Teleostei)
Projected from a reference pathway through KEGG orthologs, so not all of it need apply to this organism.

Reaction sequence 1:
Step 1: 3-Phospho-D-glycerate <=> 3-Phosphonooxypyruvate. 3-Phospho-D-glycerate + NAD+ <=> 3-Phosphonooxypyruvate + NADH + H+ (R01513, EC 1.1.1.95). Catalysed by D-3-phosphoglycerate dehydrogenase / 2-oxoglutarate reductase: phgdh (130537555).
Step 2: 3-Phosphonooxypyruvate <=> O-Phospho-L-serine. O-Phospho-L-serine + 2-Oxoglutarate <=> 3-Phosphonooxypyruvate + L-Glutamate (R04173, EC 2.6.1.52). Catalysed by phosphoserine aminotransferase: psat1 (130525664).
Step 3: O-Phospho-L-serine => L-Serine. O-Phospho-L-serine + H2O <=> L-Serine + Orthophosphate (R00582, EC 3.1.3.3). Catalysed by phosphoserine phosphatase: psph (130535066).

Reaction sequence 2:
Step 1: Choline => Betaine aldehyde. Choline + Acceptor <=> Betaine aldehyde + Reduced acceptor (R01025, EC 1.1.99.1). Catalysed by choline dehydrogenase: chdh (130530557).
Step 2: Betaine aldehyde => Betaine. Betaine aldehyde + NAD+ + H2O <=> Betaine + NADH + 2 H+ (R02565, EC 1.2.1.8). Catalysed by aldehyde dehydrogenase family 7 member A1: aldh7a1 (130528198). Alternatively: Betaine aldehyde + NADP+ + H2O <=> Betaine + NADPH + 2 H+ (R02566, EC 1.2.1.8). Catalysed by aldehyde dehydrogenase family 7 member A1: aldh7a1.

Reaction sequence 3:
Step 1: Glycine + Lipoylprotein <=> [Protein]-S8-aminomethyldihydrolipoyllysine + CO2 (R03425, EC 1.4.4.2). Catalysed by glycine cleavage system P protein (glycine dehydrogenase): gldc (130526129).
Step 2: [Protein]-S8-aminomethyldihydrolipoyllysine + Tetrahydrofolate <=> Dihydrolipoylprotein + 5,10-Methylenetetrahydrofolate + Ammonia (R04125, EC 2.1.2.10). Catalysed by glycine cleavage system T protein (aminomethyltransferase): amt (130530339).
Step 3: Dihydrolipoylprotein => Lipoylprotein. Dihydrolipoylprotein + NAD+ <=> Lipoylprotein + NADH + H+ (R03815, EC 1.8.1.4). Catalysed by dihydrolipoyl dehydrogenase: dldh (130535778).
Step 4: From the substrate of step 2: Glycine + Tetrahydrofolate => Ammonia + 5,10-Methylenetetrahydrofolate. Glycine + Tetrahydrofolate + NAD+ <=> 5,10-Methylenetetrahydrofolate + Ammonia + CO2 + NADH + H+ (R01221, EC 1.4.1.27). Catalysed by glycine cleavage system P protein (glycine dehydrogenase): gldc; dihydrolipoyl dehydrogenase: dldh; glycine cleavage system T protein (aminomethyltransferase): amt; glycine cleavage system H protein: gcshb (130521461), 130536142.

Reaction sequence 4:
Step 1: Betaine => N,N-Dimethylglycine. Betaine + L-Homocysteine <=> N,N-Dimethylglycine + L-Methionine (R02821, EC 2.1.1.5). Catalysed by betaine-homocysteine S-methyltransferase: bhmt (130517451), 130526444.
Step 2: N,N-Dimethylglycine => Sarcosine. N,N-Dimethylglycine + Tetrahydrofolate + Electron-transferring flavoprotein <=> Sarcosine + 5,10-Methylenetetrahydrofolate + Reduced electron-transferring flavoprotein (R01565, EC 1.5.8.4). Catalysed by dimethylglycine dehydrogenase: dmgdh (130517445).
Step 3: Sarcosine => Glycine. Sarcosine + Tetrahydrofolate + Electron-transferring flavoprotein <=> Glycine + 5,10-Methylenetetrahydrofolate + Reduced electron-transferring flavoprotein (R00611, EC 1.5.8.3). Catalysed by sarcosine dehydrogenase: sardh (130517643).

Reaction sequence 5:
Step 1: L-Serine + L-Homocysteine => L-Cystathionine. L-Serine + L-Homocysteine <=> L-Cystathionine + H2O (R01290, EC 4.2.1.22). Catalysed by cystathionine beta-synthase: cbsb (130522675), cbsa (130522797).
Step 2: L-Cystathionine <=> L-Cysteine. L-Cystathionine + H2O <=> L-Cysteine + Ammonia + 2-Oxobutanoate (R01001, EC 4.4.1.1). Catalysed by cystathionine gamma-lyase: cth (130528857).

Reaction sequence 6:
Step 1: L-Arginine => Guanidinoacetate. L-Arginine + Glycine <=> L-Ornithine + Guanidinoacetate (R00565, EC 2.1.4.1). Catalysed by glycine amidinotransferase: gatm (130521797).
Step 2: Guanidinoacetate => Creatine. S-Adenosyl-L-methionine + Guanidinoacetate <=> S-Adenosyl-L-homocysteine + Creatine (R01883, EC 2.1.1.2). Catalysed by guanidinoacetate N-methyltransferase: gamt (130528241).
Step 3: Creatine => Phosphocreatine. ATP + Creatine <=> ADP + Phosphocreatine (R01881, EC 2.7.3.2). Catalysed by creatine kinase: 130513058, 130515994, ckmt2a (130517229), 130536303, ckba (130540137); creatine kinase M-type: ckmb (130534626), ckma (130538227).
Step 4: Phosphocreatine => Creatinine. Phosphocreatine <=> Creatinine + Orthophosphate (R07420). Non-enzymatic.

Reaction sequence 7 (genes listed for only part of it):
Step 1: Betaine => N,N-Dimethylglycine. Reaction R13016. No gene is listed for this step.
Step 2: N,N-Dimethylglycine => Sarcosine. Reaction R01565 (dmgdh), as in step 2 of reaction sequence 4.
Step 3: Sarcosine => Glycine. Sarcosine + H2O + Oxygen <=> Glycine + Formaldehyde + Hydrogen peroxide (R00610, EC 1.5.3.1). Catalysed by sarcosine oxidase / L-pipecolate oxidase: pipox (130534496).
Step 4: Glycine <=> L-Serine. 5,10-Methylenetetrahydrofolate + Glycine + H2O <=> Tetrahydrofolate + L-Serine (R00945, EC 2.1.2.1). Catalysed by glycine hydroxymethyltransferase: shmt1 (130514844), 130530175, shmt2 (130524374).
Step 5: L-Serine => Pyruvate. L-Serine <=> Pyruvate + Ammonia (R00220, EC 4.3.1.17, 4.3.1.19). Catalysed by threonine dehydratase: 130534231; L-serine/L-threonine ammonia-lyase: sdsl (130540372).

Further reactions:
  L-Threonine <=> Glycine. L-Threonine <=> Glycine + Acetaldehyde (R00751, EC 4.1.2.48). Catalysed by threonine aldolase: tha1 (130533064).
  Glycine => Glyoxylate. Glycine + H2O + Oxygen <=> Glyoxylate + Ammonia + Hydrogen peroxide (R00366, EC 1.4.3.3). Catalysed by D-amino-acid oxidase: 130525625.
  Glycine <=> Sarcosine. S-Adenosyl-L-methionine + Glycine <=> S-Adenosyl-L-homocysteine + Sarcosine (R00367, EC 2.1.1.20). Catalysed by glycine N-methyltransferase: gnmt (130540187).
  Glycine <=> L-2-Amino-3-oxobutanoic acid. Acetyl-CoA + Glycine <=> CoA + L-2-Amino-3-oxobutanoic acid (R00371, EC 2.3.1.29). Catalysed by glycine C-acetyltransferase: gcat (130514714).
  Aminoacetone => Methylglyoxal. Aminoacetone + H2O + Oxygen <=> Methylglyoxal + Ammonia + Hydrogen peroxide (R02529, EC 1.4.3.21, 1.4.3.4). Catalysed by monoamine oxidase: si:ch211-127i16.2 (130517669), maoa (130526123); primary-amine oxidase: aoc2 (130514696).
  Glycine <=> Glyoxylate. Glycine + 2-Oxoglutarate <=> Glyoxylate + L-Glutamate (R00372, EC 2.6.1.44). Catalysed by alanine-glyoxylate transaminase / (R)-3-amino-2-methylpropionate-pyruvate transaminase: agxt2 (130517485); alanine-glyoxylate transaminase / serine-glyoxylate transaminase / serine-pyruvate transaminase: agxta (130528920), agxtb (130538450).
  Glycine => 5-Aminolevulinate. Succinyl-CoA + Glycine <=> 5-Aminolevulinate + CoA + CO2 (R00830, EC 2.3.1.37). Catalysed by 5-aminolevulinate synthase: 130529842, alas1 (130523933), alas2 (130530625).
  Glycine <=> L-Allothreonine. L-Allothreonine <=> Glycine + Acetaldehyde (R06171, EC 4.1.2.48). Catalysed by threonine aldolase: tha1.
  L-Threonine => 2-Oxobutanoate. L-Threonine <=> 2-Oxobutanoate + Ammonia (R00996, EC 4.3.1.19). Catalysed by threonine dehydratase: 130534231; L-serine/L-threonine ammonia-lyase: sdsl.
  L-Threonine => L-2-Amino-3-oxobutanoic acid. L-Threonine + NAD+ <=> L-2-Amino-3-oxobutanoic acid + NADH + H+ (R01465, EC 1.1.1.103). Catalysed by threonine 3-dehydrogenase: tdh2 (130513117), tdh (130516211).
  L-Serine <=> Hydroxypyruvate. L-Serine + Pyruvate <=> Hydroxypyruvate + L-Alanine (R00585, EC 2.6.1.51). Catalysed by alanine-glyoxylate transaminase / serine-glyoxylate transaminase / serine-pyruvate transaminase: agxta, agxtb.
  L-Serine <=> Glycine. L-Serine + Glyoxylate <=> Hydroxypyruvate + Glycine (R00588, EC 2.6.1.45). Catalysed by alanine-glyoxylate transaminase / serine-glyoxylate transaminase / serine-pyruvate transaminase: agxta, agxtb.
  D-Serine <=> Pyruvate. D-Serine <=> Pyruvate + Ammonia (R00221, EC 4.3.1.18). Catalysed by D-serine ammonia-lyase: zgc:162816 (130539326).
  L-Serine => L-Cysteine. L-Serine + Hydrogen sulfide <=> L-Cysteine + H2O (R00891, EC 4.2.1.22). Catalysed by cystathionine beta-synthase: cbsb, cbsa.
  D-Glycerate <=> Hydroxypyruvate. D-Glycerate + NAD+ <=> Hydroxypyruvate + NADH + H+ (R01388, EC 1.1.1.81). Catalysed by glyoxylate/hydroxypyruvate reductase: grhprb (130527802), grhpra (130531770).
  D-Glycerate <=> Hydroxypyruvate. D-Glycerate + NADP+ <=> Hydroxypyruvate + NADPH + H+ (R01392, EC 1.1.1.79, 1.1.1.81). Catalysed by glyoxylate/hydroxypyruvate reductase: grhprb, grhpra.
  D-Glycerate => 2-Phospho-D-glycerate. D-Glycerate + ATP <=> 2-Phospho-D-glycerate + ADP (R08572, EC 2.7.1.165). Catalysed by glycerate 2-kinase: glyctk (130524511).
  2-Phospho-D-glycerate <=> 3-Phospho-D-glycerate (R01518, EC 5.4.2.11). Catalysed by 2,3-bisphosphoglycerate-dependent phosphoglycerate mutase: 130533524, pgam2 (130520634), pgam1b (130527814); bisphosphoglycerate/phosphoglycerate mutase: bpgm (130535769).

Compounds on the reference map, across all species:
CO2; Ammonia; Pyruvate; Glycine; Glyoxylate; L-Aspartate; L-Serine; L-Tryptophan; L-Cysteine; Tetrahydrofolate; 2-Oxobutanoate; Choline; 5,10-Methylenetetrahydrofolate; Hydroxypyruvate; L-Threonine; 3-Phospho-D-glycerate; Sarcosine; D-Glycerate; L-Homoserine; Creatine; 5-Aminolevulinate; L-Aspartate 4-semialdehyde; Methylglyoxal; Betaine aldehyde; Guanidinoacetate; 2-Phospho-D-glycerate; Betaine; D-Serine; 1,3-Diaminopropane; O-Phospho-L-serine; N,N-Dimethylglycine; O-Phospho-L-homoserine; [Protein]-S8-aminomethyldihydrolipoyllysine; Aminoacetone; Lipoylprotein; L-Cystathionine; Phosphatidylserine; Dihydrolipoylprotein; 4-Phospho-L-aspartate; (R)-1-Aminopropan-2-ol; 3-Phosphonooxypyruvate; L-2,4-Diaminobutanoate; L-2-Amino-3-oxobutanoic acid; L-Allothreonine; Ectoine; N(gamma)-Acetyldiaminobutyrate; 5-Hydroxyectoine; N(alpha)-Acetyl-L-2,4-diaminobutyrate

This pathway is Glycine, serine and threonine metabolism - Takifugu flavidus (sansaifugu).
KEGG pathway tfs00260
Class: Metabolism > Amino acid metabolism

Serine is derived from 3-phospho-D-glycerate, an intermediate of glycolysis, and glycine is derived from serine. Threonine is an essential amino acid, which animals cannot synthesize. In bacteria and plants, threonine is derived from aspartate.

Modules complete in this genome:
  Serine biosynthesis, glycerate-3P => serine (M00020)
  Cysteine biosynthesis, homocysteine + serine => cysteine (M00338)
  Creatine pathway (M00047)
  Betaine biosynthesis, choline => betaine (M00555)
  Glycine cleavage system (M00621)
  Betaine metabolism, animals, betaine => glycine (M00974)

Related pathways:
  Glycolysis / Gluconeogenesis; Citrate cycle (TCA cycle); Purine metabolism; Alanine, aspartate and glutamate metabolism; Cysteine and methionine metabolism; Valine, leucine and isoleucine biosynthesis; Arginine and proline metabolism; D-Amino acid metabolism; Glycerophospholipid metabolism; Sphingolipid metabolism; Pyruvate metabolism; Glyoxylate and dicarboxylate metabolism; Propanoate metabolism; Porphyrin metabolism; Sulfur metabolism
